Regulon: TCP20 targets
Species: Arabidopsis thaliana
Database: PlantRegMap
Transcription factor gene: AT3G27010
Family: TCP
Product: TEOSINTE BRANCHED 1, cycloidea, PCF (TCP)-domain family protein 20
Method: promoter motif matches that lie in conserved elements or pass the FunTFBS conservation filter

Targets with a functional binding site (FunTFBS) (168):
AAH, ACHT5, ACP4, ACR9, AHL18, AHL22, ARF19, ASL9, AT1G04990, AT1G15800, AT1G15970, AT1G17340, AT1G18820, AT1G20070, AT1G20880, AT1G45010, AT1G48610, AT1G54385, AT1G60890, AT1G62370, AT1G63640, AT1G64572, AT1G69160, AT1G76460, AT1G80130,
AT2G07714, AT2G18090, AT2G18860, AT2G21780, AT2G27385, AT2G29670, AT2G41550, AT2G41770, AT2G47890, AT3G01472, AT3G04855, AT3G17020, AT3G50340, AT3G54804, AT3G56370, AT3G57880, AT3G58730, AT3G63270, AT4G02800, AT4G08267, AT4G12050, AT4G14350, AT4G23490, AT4G25070, AT4G25620,
AT4G26555, AT4G26770, AT4G29310, AT4G35750, AT4G35880, AT5G01030, AT5G01990, AT5G02580, AT5G09430, AT5G14230, AT5G14690, AT5G18590, AT5G20181, AT5G20430, AT5G23100, AT5G23280, AT5G24810, AT5G26160, AT5G40700, AT5G41774, AT5G41780, AT5G52330, AT5G55180, AT5G56460, AT5G56530,
AT5G57580, AT5G58570, AT5G64430, AT5G65470, ATR1, ATSIK, BON1, BON2, BOR4, BRX, BT5, bZIP42, bZIP48, CAT8, CCA1, CCB1, CCoAOMT1, CESA2, CHR42, CLE5, cpHsc70-1, CYCA1;2, EDS16, ERS2, ESE3,
EXO70A2, FAD2, FBH3, GLR5, GolS2, GRF9, HA2, HB-1, HB32, HB6, HLL, HSFA3, HY5, IAA12, KT1, KUP3, LBD4, MAP65-1, MAP65-2, MIPS1, MIR159a, MYA1, MYB118, NAC019, NAC036,
NAC3, NADP-ME2, NEK4, NGA2, NGA4, NPSN11, OFP4, PAP1, PERK15, PHT4;5, PMR5, PnsB1, POL, RABA4C, RBP47A, RBP47B, RDUF1, RHA2B, RIC7, SAP, SBH2, SFC, sks3, SNRK2.4, SPL1,
SPL12, STM, SYN4, Tic62, TIR1, TPK4, TPPI, TPR3, UGT71D1, UKL3, WAT1, WIP3, WRKY11, WRKY21, WRKY39, XIK, ZAP1, ZFN2

Targets with a motif in a conserved element (230):
A/N-InvC, ABCB26, ABCG25, ACS2, AFH1, AGL15, AGO6, AL1, ALDH3I1, APC8, APX1, ARC5, ARK2, ASG5, AT1G02660, AT1G05860, AT1G06002, AT1G07885, AT1G09421, AT1G09980, AT1G10652, AT1G12423, AT1G12990, AT1G16790, AT1G23000,
AT1G29640, AT1G30860, AT1G33420, AT1G42120, AT1G49200, AT1G49210, AT1G56220, AT1G62301, AT1G64618, AT1G67900, AT1G68580, AT1G69000, AT1G70600, AT1G71210, AT1G71730, AT1G71740, AT1G73460, AT1G74570, AT1G74580, AT1G75070, AT1G78880, AT1G78882, AT1G78890, AT1G79720, AT1G80831,
AT2G02410, AT2G05720, AT2G07669, AT2G07684, AT2G07738, AT2G07774, AT2G07795, AT2G14810, AT2G23020, AT2G23650, AT2G23985, AT2G25260, AT2G27750, AT2G28780, AT2G30000, AT2G30933, AT2G34340, AT2G35880, AT2G36240, AT2G36350, AT2G39690, AT2G39870, AT2G40130, AT2G40800, AT2G41830,
AT2G41890, AT2G47895, AT3G02810, AT3G08762, AT3G09720, AT3G09730, AT3G12685, AT3G15548, AT3G15550, AT3G17120, AT3G21290, AT3G21710, AT3G24190, AT3G26430, AT3G27210, AT3G47675, AT3G49230, AT3G53440, AT3G55735, AT3G55795, AT3G56320, AT3G56330, AT3G57810, AT4G01860, AT4G06534,
AT4G14145, AT4G14200, AT4G16410, AT4G25260, AT4G27852, AT4G28240, AT4G32030, AT4G34760, AT4G37500, AT4G38760, AT4G39360, AT4G39420, AT4G39985, AT5G04980, AT5G05480, AT5G06980, AT5G07675, AT5G14540, AT5G14590, AT5G14600, AT5G16200, AT5G16500, AT5G21020, AT5G22315, AT5G24610,
AT5G27920, AT5G27944, AT5G41130, AT5G41670, AT5G41675, AT5G41680, AT5G43120, AT5G47460, AT5G48650, AT5G54865, AT5G57885, AT5G58005, AT5G58160, AT5G60590, AT5G63500, AT5G67455, ATCG00930, ATCG01200, ATMG00100, ATMG00870, ATMG01120, ATMG01310, ATMG01320, ATN1, atp6-2,
atpB, ATRZ-1A, BEH4, BGAL1, BIM2, BRM, CAD5, CES, CESA6, CLE45, CLE6, CNGC14, CNGC6, CNGC9, COP1, cox2, CPK18, CRN, CYP707A2, DAC, EBS1, ETL1, EXL3, FBL17, FLA18,
HB-3, HB20, HCEF1, HEME1, IAA10, IDD4, KIPK, LCR69, LSF1, MAN7, MDAR4, MGP3, MIR159b, MIR408, NAC025, NAC044, nad4, nad4L, NAS2, NFU1, NGA1, NIMIN-3, NPY2, NRAMP5, OFP3,
PLP8, PnsL4, POM1, RA-5, RAV1, RHD3, rpl20, RSH3, RWA1, SBPASE, SIR, sks5, SOS5, SQN, STO, STOP1, SYP123, TBL31, TIM9, TPPH, TRM11, TRM5, TRM9, TUA5, UBP7,
UMAMIT7, VHP2;2, WRKY31, XLG1, XTH8
